Organism: Tamaricihabitans halophyticus. Proteins placed by automatic annotation (unreviewed entries).

Sub-pathway: (S)-malate from isocitrate
Step 2 of 2: malate synthase (EC 2.3.3.9). Genes: EV191_101756 (A0A4R2R257)
  glyoxylate + acetyl-CoA + H2O = (S)-malate + CoA + H(+) [RHEA:18181]

Pathway: glyoxylate cycle (carbohydrate metabolism) in Tamaricihabitans halophyticus.
